Phospholipid metabolism in Mesorhizobium sanjuanii

Class: Lipid metabolism. Proteins placed by automatic annotation (unreviewed entries).

Member: acyl phosphate:glycerol-3-phosphate acyltransferase (EC 2.3.1.275). Genes: plsY (CN311_14985, A0A2A6FEY7)
  an acyl phosphate + sn-glycerol 3-phosphate = a 1-acyl-sn-glycero-3-phosphate + phosphate [RHEA:34075]
Member: phosphate acyltransferase (EC 2.3.1.274). Genes: plsX (CN311_12970, A0A2A6FFR2)
  a fatty acyl-[ACP] + phosphate = an acyl phosphate + holo-[ACP] [RHEA:42292]
